A KEGG organism pathway
Organism: Streptomyces nojiriensis (Prokaryotes > Bacteria > Actinomycetota > Streptomyces)
The steps and any description are KEGG's general ones. This genome's genes are matched to them by orthology.
Only part of this genome's gene assignments is listed here.

Reaction sequence 1 (genes listed for only part of it):
(1) Palmitoyl-CoA => trans-Hexadec-2-enoyl-CoA. Palmitoyl-CoA + FAD <=> trans-Hexadec-2-enoyl-CoA + FADH2 (R01279, EC 1.3.8.7, 1.3.8.8). Catalysed by acyl-CoA dehydrogenase: bbsG_1 (JYK04_02348), bbsG_2 (JYK04_07040), JYK04_07617, carC_2 (JYK04_08036), acrC_2 (JYK04_08037); long-chain-acyl-CoA dehydrogenase: acrC_1 (JYK04_03382), mmgC_4 (JYK04_06851).
(2) trans-Hexadec-2-enoyl-CoA <=> (S)-3-Hydroxyhexadecanoyl-CoA. (S)-3-Hydroxyhexadecanoyl-CoA <=> trans-Hexadec-2-enoyl-CoA + H2O (R04738, EC 4.2.1.17). Catalysed by enoyl-CoA hydratase: echA8_3 (JYK04_05843), echA8_5 (JYK04_07653); 3-hydroxyacyl-CoA dehydrogenase / enoyl-CoA hydratase / 3-hydroxybutyryl-CoA epimerase: fadJ_2 (JYK04_06853).
(3) (S)-3-Hydroxyhexadecanoyl-CoA <=> 3-Oxopalmitoyl-CoA. (S)-3-Hydroxyhexadecanoyl-CoA + NAD+ <=> 3-Oxopalmitoyl-CoA + NADH + H+ (R04737, EC 1.1.1.35). Catalysed by 3-hydroxyacyl-CoA dehydrogenase / enoyl-CoA hydratase / 3-hydroxybutyryl-CoA epimerase: fadJ_2.
(4) 3-Oxopalmitoyl-CoA <=> Tetradecanoyl-CoA + Acetyl-CoA. Tetradecanoyl-CoA + Acetyl-CoA <=> CoA + 3-Oxopalmitoyl-CoA (R03991, EC 2.3.1.16). Catalysed by acetyl-CoA acyltransferase: fadA5_1 (JYK04_02675), fadA5_2 (JYK04_03038), pcaF (JYK04_02999), paaJ_2 (JYK04_06417).
(5) Tetradecanoyl-CoA => trans-Tetradec-2-enoyl-CoA. Tetradecanoyl-CoA + FAD <=> trans-Tetradec-2-enoyl-CoA + FADH2 (R03990, EC 1.3.8.7, 1.3.8.8). Catalysed by acyl-CoA dehydrogenase: bbsG_1, bbsG_2, JYK04_07617, carC_2, acrC_2; long-chain-acyl-CoA dehydrogenase: acrC_1, mmgC_4.
(6) trans-Tetradec-2-enoyl-CoA <=> (S)-3-Hydroxytetradecanoyl-CoA. (S)-3-Hydroxytetradecanoyl-CoA <=> trans-Tetradec-2-enoyl-CoA + H2O (R04740, EC 4.2.1.17). Catalysed by enoyl-CoA hydratase: echA8_3, echA8_5; 3-hydroxyacyl-CoA dehydrogenase / enoyl-CoA hydratase / 3-hydroxybutyryl-CoA epimerase: fadJ_2.
(7) (S)-3-Hydroxytetradecanoyl-CoA <=> 3-Oxotetradecanoyl-CoA. (S)-3-Hydroxytetradecanoyl-CoA + NAD+ <=> 3-Oxotetradecanoyl-CoA + NADH (R04739, EC 1.1.1.35). Catalysed by 3-hydroxyacyl-CoA dehydrogenase / enoyl-CoA hydratase / 3-hydroxybutyryl-CoA epimerase: fadJ_2.
(8) 3-Oxotetradecanoyl-CoA <=> Lauroyl-CoA + Acetyl-CoA. Lauroyl-CoA + Acetyl-CoA <=> CoA + 3-Oxotetradecanoyl-CoA (R03858, EC 2.3.1.16). Catalysed by acetyl-CoA acyltransferase: fadA5_1, fadA5_2, pcaF, paaJ_2.
(9) Lauroyl-CoA => 2-trans-Dodecenoyl-CoA. Lauroyl-CoA + FAD <=> 2-trans-Dodecenoyl-CoA + FADH2 (R03857, EC 1.3.8.7, 1.3.8.8). Catalysed by acyl-CoA dehydrogenase: bbsG_1, bbsG_2, JYK04_07617, carC_2, acrC_2; long-chain-acyl-CoA dehydrogenase: acrC_1, mmgC_4.
(10) 2-trans-Dodecenoyl-CoA <=> (S)-3-Hydroxydodecanoyl-CoA. (S)-3-Hydroxydodecanoyl-CoA <=> 2-trans-Dodecenoyl-CoA + H2O (R04170, EC 4.2.1.17). Catalysed by enoyl-CoA hydratase: echA8_3, echA8_5; 3-hydroxyacyl-CoA dehydrogenase / enoyl-CoA hydratase / 3-hydroxybutyryl-CoA epimerase: fadJ_2.
(11) (S)-3-Hydroxydodecanoyl-CoA <=> 3-Oxododecanoyl-CoA. (S)-3-Hydroxydodecanoyl-CoA + NAD+ <=> 3-Oxododecanoyl-CoA + NADH + H+ (R04741, EC 1.1.1.35). Catalysed by 3-hydroxyacyl-CoA dehydrogenase / enoyl-CoA hydratase / 3-hydroxybutyryl-CoA epimerase: fadJ_2.
(12) 3-Oxododecanoyl-CoA <=> Decanoyl-CoA + Acetyl-CoA. Decanoyl-CoA + Acetyl-CoA <=> CoA + 3-Oxododecanoyl-CoA (R04742, EC 2.3.1.16). Catalysed by acetyl-CoA acyltransferase: fadA5_1, fadA5_2, pcaF, paaJ_2.
(13) Decanoyl-CoA => trans-Dec-2-enoyl-CoA. Decanoyl-CoA + FAD <=> trans-Dec-2-enoyl-CoA + FADH2 (R04754, EC 1.3.8.7, 1.3.8.8). Catalysed by acyl-CoA dehydrogenase: bbsG_1, bbsG_2, JYK04_07617, carC_2, acrC_2; long-chain-acyl-CoA dehydrogenase: acrC_1, mmgC_4.
(14) trans-Dec-2-enoyl-CoA <=> (S)-Hydroxydecanoyl-CoA. (S)-Hydroxydecanoyl-CoA <=> trans-Dec-2-enoyl-CoA + H2O (R04744, EC 4.2.1.17). Catalysed by enoyl-CoA hydratase: echA8_3, echA8_5; 3-hydroxyacyl-CoA dehydrogenase / enoyl-CoA hydratase / 3-hydroxybutyryl-CoA epimerase: fadJ_2.
(15) (S)-Hydroxydecanoyl-CoA <=> 3-Oxodecanoyl-CoA. Reaction R04743.
(16) 3-Oxodecanoyl-CoA <=> Octanoyl-CoA + Acetyl-CoA. Octanoyl-CoA + Acetyl-CoA <=> CoA + 3-Oxodecanoyl-CoA (R03778, EC 2.3.1.16). Catalysed by acetyl-CoA acyltransferase: fadA5_1, fadA5_2, pcaF, paaJ_2.
(17) Octanoyl-CoA => trans-Oct-2-enoyl-CoA. Octanoyl-CoA + FAD <=> trans-Oct-2-enoyl-CoA + FADH2 (R03777, EC 1.3.8.7, 1.3.8.8). Catalysed by acyl-CoA dehydrogenase: bbsG_1, bbsG_2, JYK04_07617, carC_2, acrC_2; long-chain-acyl-CoA dehydrogenase: acrC_1, mmgC_4.
(18) trans-Oct-2-enoyl-CoA <=> (S)-3-Hydroxyoctanoyl-CoA. (S)-3-Hydroxyoctanoyl-CoA <=> trans-Oct-2-enoyl-CoA + H2O (R04746, EC 4.2.1.17). Catalysed by enoyl-CoA hydratase: echA8_3, echA8_5; 3-hydroxyacyl-CoA dehydrogenase / enoyl-CoA hydratase / 3-hydroxybutyryl-CoA epimerase: fadJ_2.
(19) (S)-3-Hydroxyoctanoyl-CoA <=> 3-Oxooctanoyl-CoA. (S)-3-Hydroxyoctanoyl-CoA + NAD+ <=> 3-Oxooctanoyl-CoA + NADH + H+ (R04745, EC 1.1.1.35). Catalysed by 3-hydroxyacyl-CoA dehydrogenase / enoyl-CoA hydratase / 3-hydroxybutyryl-CoA epimerase: fadJ_2.
(20) 3-Oxooctanoyl-CoA <=> Hexanoyl-CoA + Acetyl-CoA. Hexanoyl-CoA + Acetyl-CoA <=> CoA + 3-Oxooctanoyl-CoA (R04747, EC 2.3.1.16). Catalysed by acetyl-CoA acyltransferase: fadA5_1, fadA5_2, pcaF, paaJ_2.
(21) Hexanoyl-CoA => trans-Hex-2-enoyl-CoA. Hexanoyl-CoA + FAD <=> trans-Hex-2-enoyl-CoA + FADH2 (R04751, EC 1.3.8.7, 1.3.8.8). Catalysed by acyl-CoA dehydrogenase: bbsG_1, bbsG_2, JYK04_07617, carC_2, acrC_2; long-chain-acyl-CoA dehydrogenase: acrC_1, mmgC_4.
(22) trans-Hex-2-enoyl-CoA <=> (S)-Hydroxyhexanoyl-CoA. (S)-Hydroxyhexanoyl-CoA <=> trans-Hex-2-enoyl-CoA + H2O (R04749, EC 4.2.1.17). Catalysed by enoyl-CoA hydratase: echA8_3, echA8_5; 3-hydroxyacyl-CoA dehydrogenase / enoyl-CoA hydratase / 3-hydroxybutyryl-CoA epimerase: fadJ_2.
(23) (S)-Hydroxyhexanoyl-CoA <=> 3-Oxohexanoyl-CoA. (S)-Hydroxyhexanoyl-CoA + NAD+ <=> 3-Oxohexanoyl-CoA + NADH + H+ (R04748, EC 1.1.1.35). Catalysed by 3-hydroxyacyl-CoA dehydrogenase / enoyl-CoA hydratase / 3-hydroxybutyryl-CoA epimerase: fadJ_2.
(24) 3-Oxohexanoyl-CoA <=> Butanoyl-CoA + Acetyl-CoA. Acetyl-CoA + Butanoyl-CoA <=> CoA + 3-Oxohexanoyl-CoA (R01177, EC 2.3.1.16, 2.3.1.9). Catalysed by acetyl-CoA C-acetyltransferase: JYK04_01252, fadA5_1, fadA5_2, thlA (JYK04_03652), JYK04_05777, fadA (JYK04_06852); acetyl-CoA acyltransferase: fadA5_1, fadA5_2, pcaF, paaJ_2.
(25) Butanoyl-CoA => Crotonoyl-CoA. Butanoyl-CoA + FAD <=> FADH2 + Crotonoyl-CoA (R01175, EC 1.3.8.7). Catalysed by acyl-CoA dehydrogenase: bbsG_1, bbsG_2, JYK04_07617, carC_2, acrC_2.
(26) Crotonoyl-CoA <=> (S)-3-Hydroxybutanoyl-CoA. (S)-3-Hydroxybutanoyl-CoA <=> Crotonoyl-CoA + H2O (R03026, EC 4.2.1.17). Catalysed by enoyl-CoA hydratase: echA8_3, echA8_5; 3-hydroxyacyl-CoA dehydrogenase / enoyl-CoA hydratase / 3-hydroxybutyryl-CoA epimerase: fadJ_2.
(27) (S)-3-Hydroxybutanoyl-CoA <=> Acetoacetyl-CoA. (S)-3-Hydroxybutanoyl-CoA + NAD+ <=> Acetoacetyl-CoA + NADH + H+ (R01975, EC 1.1.1.35). Catalysed by 3-hydroxyacyl-CoA dehydrogenase / enoyl-CoA hydratase / 3-hydroxybutyryl-CoA epimerase: fadJ_2.
(28) Acetoacetyl-CoA <=> Acetyl-CoA. 2 Acetyl-CoA <=> CoA + Acetoacetyl-CoA (R00238, EC 2.3.1.16, 2.3.1.9). Catalysed by acetyl-CoA C-acetyltransferase: JYK04_01252, fadA5_1, fadA5_2, thlA, JYK04_05777, fadA; acetyl-CoA acyltransferase: fadA5_1, fadA5_2, pcaF, paaJ_2.

Further reactions:
* Hexadecanoic acid <=> Palmitoyl-CoA. ATP + Hexadecanoic acid + CoA <=> AMP + Palmitoyl-CoA + Diphosphate (R01280, EC 6.2.1.3). Catalysed by long-chain-fatty-acid---CoA ligase: JYK04_01265, lcfB_3 (JYK04_02351), JYK04_02816, JYK04_03198, JYK04_04982, JYK04_06796, lcfB_4 (JYK04_07277), lcfB_5 (JYK04_07350).
* (S)-3-Hydroxybutanoyl-CoA <=> (R)-3-Hydroxybutanoyl-CoA (R03276, EC 5.1.2.3). Catalysed by 3-hydroxyacyl-CoA dehydrogenase / enoyl-CoA hydratase / 3-hydroxybutyryl-CoA epimerase: fadJ_2.
* Glutaryl-CoA => Crotonoyl-CoA. Glutaryl-CoA + FAD <=> FADH2 + Crotonoyl-CoA + CO2 (R02487, EC 1.3.8.6). Catalysed by glutaryl-CoA dehydrogenase: mmgC_2 (JYK04_02410).
* Primary alcohol <=> Aldehyde. Primary alcohol + NAD+ <=> Aldehyde + NADH + H+ (R00623, EC 1.1.1.1). Catalysed by S-(hydroxymethyl)glutathione dehydrogenase / alcohol dehydrogenase: JYK04_02366, adhB (JYK04_02992); alcohol dehydrogenase, propanol-preferring: adhT (JYK04_01130).
* Aldehyde <=> Fatty acid. Aldehyde + NAD+ + H2O <=> Fatty acid + NADH + H+ (R00631, EC 1.2.1.3). Catalysed by aldehyde dehydrogenase (NAD+): ald_1 (JYK04_01550), ald_2 (JYK04_02367), geoB (JYK04_03030), yfmT (JYK04_04802), aldA (JYK04_05284).
* Oxidized rubredoxin => Reduced rubredoxin. 2 Reduced rubredoxin + NAD+ + H+ <=> 2 Oxidized rubredoxin + NADH (R02000, EC 1.18.1.3). Catalysed by 3-phenylpropionate/trans-cinnamate dioxygenase ferredoxin reductase component: cmtAa (JYK04_02790), thcD_1 (JYK04_03141).

Name of this pathway: Fatty acid degradation - Streptomyces nojiriensis
KEGG pathway snf00071
Class: Metabolism > Lipid metabolism

Modules complete in this genome:
* beta-Oxidation, acyl-CoA synthesis (M00086)
* beta-Oxidation (M00087)
